Organism: Persephonella hydrogeniphila. Proteins placed by automatic annotation (unreviewed entries).

Sub-pathway: S-adenosylmethioninamine from S-adenosyl-L-methionine
Step 1 of 1: adenosylmethionine decarboxylase (EC 4.1.1.50). Genes: speH (SAMN06265182_2114, A0A285NQH9)
  S-adenosyl-L-methionine + H(+) = S-adenosyl 3-(methylsulfanyl)propylamine + CO2 [RHEA:15981]

Pathway: S-adenosylmethioninamine biosynthesis (amine and polyamine biosynthesis) in Persephonella hydrogeniphila.
